One subsystem of EMBL GEMs Acetitomaculum ruminis DSM 5522, a genome-scale metabolic model of Acetitomaculum ruminis DSM 5522: 7 reactions and 10 genes.
The model file names no subsystems; reactions are grouped by the subsystem or pathway that their identifiers have in BiGG, VMH, KEGG or MetaCyc, so a group may be only a fragment of its pathway.

1. Murein L,D-endopeptidase (murein3px3p) (periplasm)
   H2O + Two disacharide linked murein units, tripeptide crosslinked tripeptide (A2pm->A2pm) (middle of chain) => Two linked disacharide tripeptide murein units (uncrosslinked, middle of chain)  (periplasm)
   Genes: WP_092871269.1 or WP_092871472.1 or WP_092872333.1

2. Murein lytic transglycosylase (murein3p3p) (periplasm)
   Two linked disacharide tripeptide murein units (uncrosslinked, middle of chain) => 2 N-Acetyl-D-glucosamine(anhydrous)N-Acetylmuramyl-tripeptide  (periplasm)
   Genes: WP_092874660.1

3. N-Acetyl-D-glucosamine(anhydrous)N-Acetylmuramyl-tripeptide amidase (periplasm)
   N-Acetyl-D-glucosamine(anhydrous)N-Acetylmuramyl-tripeptide + H2O => L-alanine-D-glutamate-meso-2,6-diaminoheptanedioate + N-Acetyl-D-glucosamine(anhydrous)N-Acetylmuramic acid  (periplasm)

4. Tripeptide (LalaDgluMdap) transport via ABC system (periplasm)
   ATP [cytosol] + H2O [cytosol] + L-alanine-D-glutamate-meso-2,6-diaminoheptanedioate [periplasm] => L-alanine-D-glutamate-meso-2,6-diaminoheptanedioate [cytosol] + ADP [cytosol] + H+ [cytosol] + Phosphate [cytosol]
   Genes: WP_092871187.1 and WP_092871189.1 and WP_092871191.1 and WP_092871193.1 and WP_092871195.1

5. L-alanyl-gamma-D-glutamyl-meso-diaminopimelate hydrolase
   L-alanine-D-glutamate-meso-2,6-diaminoheptanedioate + H2O => Meso-2,6-Diaminoheptanedioate + L-alanine-D-glutamate  (cytosol)

6. L-alanyl-gamma-glutamate epimerase, EC 5.1.1.20
   L-alanine-D-glutamate <=> L-alanine-L-glutamate  (cytosol)

7. L-alanyl-gamma-L-glutamate peptidase, EC 3.4.13.18
   L-alanine-L-glutamate + H2O => L-Alanine + L-Glutamate  (cytosol)
   Genes: WP_092869934.1

Subsystem: Murein Recycling